(R)-pantothenate biosynthesis in Veillonella tobetsuensis

Class: Cofactor biosynthesis. Proteins placed by automatic annotation (unreviewed entries).

Sub-pathway: beta-alanine from L-aspartate
Step 1 of 1: aspartate 1-decarboxylase (EC 4.1.1.11). Genes: panD (PAGU1579_03090, A0A2S7ZNT4)
  L-aspartate + H(+) = beta-alanine + CO2 [RHEA:19497]

Sub-pathway: (R)-pantothenate from (R)-pantoate and beta-alanine
Step 1 of 1: pantoate--beta-alanine ligase (AMP-forming) (EC 6.3.2.1). Genes: panC (PAGU1579_03080, A0A480B070)
  (R)-pantoate + beta-alanine + ATP = (R)-pantothenate + AMP + diphosphate + H(+) [RHEA:10912]
